A KEGG organism pathway
Organism: Mesorhizobium mediterraneum (Prokaryotes > Bacteria > Alphaproteobacteria > Mesorhizobium)
The steps and any description are KEGG's general ones. This genome's genes are matched to them by orthology.

Reaction sequence 1
(1) L-Glutamate => gamma-L-Glutamyl-L-cysteine. ATP + L-Glutamate + L-Cysteine <=> ADP + Orthophosphate + gamma-L-Glutamyl-L-cysteine (R00894, EC 6.3.2.2). Catalysed by glutamate---cysteine ligase: LRP31_31665.
(2) gamma-L-Glutamyl-L-cysteine => Glutathione. ATP + gamma-L-Glutamyl-L-cysteine + Glycine <=> ADP + Orthophosphate + Glutathione (R00497, EC 6.3.2.3). Catalysed by glutathione synthase: gshB (LRP31_03245).

Further reactions
5-Oxoproline => L-Glutamate. ATP + 5-Oxoproline + 2 H2O <=> ADP + Orthophosphate + L-Glutamate (R00251, EC 3.5.2.9). Catalysed by 5-oxoprolinase (ATP-hydrolysing): LRP31_17010; 5-oxoprolinase (ATP-hydrolysing) subunit A: pxpA (LRP31_31075), pxpA (LRP31_31135).
NADPH + Glutathione disulfide => NADP+ + Glutathione. 2 Glutathione + NADP+ <=> Glutathione disulfide + NADPH + H+ (R00115, EC 1.8.1.7). Catalysed by glutathione reductase (NADPH): gor (LRP31_21350).
Glutathione => Cys-Gly + L-Glutamate. Glutathione + H2O <=> Cys-Gly + L-Glutamate (R00494, EC 3.4.19.13). Catalysed by gamma-glutamyltranspeptidase / glutathione hydrolase: ggt (LRP31_08260), ggt (LRP31_32065).
Cys-Gly => Glycine + L-Cysteine. Cys-Gly + H2O <=> L-Cysteine + Glycine (R00899, EC 3.4.11.1, 3.4.11.2). Catalysed by leucyl aminopeptidase: LRP31_26010, LRP31_32425; aminopeptidase N: pepN (LRP31_26655).
Glutathione + L-Amino acid => (5-L-Glutamyl)-L-amino acid + Cys-Gly. Glutathione + L-Amino acid <=> Cys-Gly + (5-L-Glutamyl)-L-amino acid (R01262, EC 2.3.2.2). Catalysed by gamma-glutamyltranspeptidase / glutathione hydrolase: ggt.
RX + Glutathione => R-S-Glutathione. RX + Glutathione <=> Halide + R-S-Glutathione (R03522, EC 2.5.1.18). Catalysed by glutathione S-transferase: LRP31_03435, LRP31_03525, LRP31_03625, LRP31_06515, LRP31_06785, LRP31_13230, LRP31_17555, LRP31_18415, LRP31_21265, LRP31_23280, LRP31_23355, LRP31_24920, LRP31_25925, LRP31_26265.
R-S-Glutathione => R-S-Cysteinylglycine + L-Glutamate. R-S-Glutathione + H2O <=> R-S-Cysteinylglycine + L-Glutamate (R03916, EC 2.3.2.2). Catalysed by gamma-glutamyltranspeptidase / glutathione hydrolase: ggt.
R-S-Cysteinylglycine => S-Substituted L-cysteine + Glycine. R-S-Cysteinylglycine + H2O <=> S-Substituted L-cysteine + Glycine (R04951, EC 3.4.11.1, 3.4.11.2). Catalysed by leucyl aminopeptidase: LRP31_26010, LRP31_32425; aminopeptidase N: pepN.
Glutathione <=> Cys-Gly + 5-Oxoproline (R11861, EC 4.3.2.7). Catalysed by glutathione-specific gamma-glutamylcyclotransferase: LRP31_07670, LRP31_15765, LRP31_16790.
Glutathione => Glutathione disulfide. 2 Glutathione + ROOH <=> Glutathione disulfide + H2O + ROH (R12578, EC 1.11.1.27). Catalysed by glutaredoxin/glutathione-dependent peroxiredoxin: LRP31_29040.
NADP+ => NADPH. Isocitrate + NADP+ <=> 2-Oxoglutarate + CO2 + NADPH + H+ (R00267, EC 1.1.1.42). Catalysed by isocitrate dehydrogenase: LRP31_23350.
NADP+ => NADPH. 6-Phospho-D-gluconate + NADP+ <=> D-Ribulose 5-phosphate + CO2 + NADPH + H+ (R01528, EC 1.1.1.44). Catalysed by 6-phosphogluconate dehydrogenase: gnd (LRP31_04820), gndA (LRP31_08535).
NADP+ => NADPH. beta-D-Glucose 6-phosphate + NADP+ <=> D-Glucono-1,5-lactone 6-phosphate + NADPH + H+ (R02736, EC 1.1.1.363, 1.1.1.49). Catalysed by glucose-6-phosphate 1-dehydrogenase: zwf (LRP31_04815), zwf (LRP31_31840).
L-Ornithine => Putrescine. L-Ornithine <=> Putrescine + CO2 (R00670, EC 4.1.1.17). Catalysed by ornithine decarboxylase: odc2 (LRP31_11930), LRP31_16965.

The pathway described above: Glutathione metabolism - Mesorhizobium mediterraneum
KEGG pathway mmei00480
Class: Metabolism > Metabolism of other amino acids

Modules complete in this genome
Glutathione biosynthesis, glutamate => glutathione (M00118)
